Starch biosynthesis

Organism: Eragrostis tef
Source: Plant Reactome R-ETE-1119477; GO: starch biosynthetic process (GO:0019252)

Inferred computationally, by protein orthology, from the curated rice pathway; names of forms and residue numbers follow that pathway's proteins.

Part of: Carbohydrate metabolism; Regulatory network of nutrient accumulation; Root gravitropism

Steps, following the curated links (steps without a link are placed after those that make their inputs):

Reaction 1: Glucose-6-phosphate isomerase
Reaction: Fru(6)P -> G6P
Compartment: cytosol
Where:
  Fru(6)P = beta-D-fructofuranose 6-phosphate(2-)
  G6P = alpha-D-glucose 6-phosphate(2-)

Reaction 2: Glucose-6-phosphate/phosphate transport
Reaction: G6P [cytosol] -> G6P [amyloplast]
Catalyst: Homologues of OsGPT1 [amyloplast], glucose-6-phosphate transmembrane transporter activity
Where:
  Homologues of OsGPT1 = any of Et_5A_041577, Et_5B_045416

Reaction 3: Phosphoglucomutase
Reaction: G6P -> G1P
Compartment: cytosol
Catalyst: phosphoglucomutase, phosphoglucomutase activity (EC 5.4.2.2)
Where:
  G1P = alpha-D-glucose 1-phosphate(2-)
  phosphoglucomutase = any of Homologues of phosphoglucomutase
  Homologues of phosphoglucomutase = any of Et_4A_033619, Et_4B_037762, Et_4B_037791
Follows, from another pathway: UTP--glucose-1-phosphate uridylyltransferase (in Galactose degradation II)
Next: step 4, step 6
Leads on, in another pathway, to: UTP--glucose-1-phosphate uridylyltransferase (in Galactose degradation II); alpha-D-glucose 6-phosphate <=> fructose-6-phosphate [cytosol] (in Cytosolic glycolysis); UTP--glucose-1-phosphate uridylyltransferase (in Sucrose biosynthesis)

Reaction 4: ADP-glucose pyrophosphorylase (AGPase)
Reaction: G1P + H+ + ATP -> ADP-D-glucose + PPi
Compartment: cytosol
Catalyst: AGPase-cytosolic, glucose-1-phosphate adenylyltransferase activity (EC 2.7.7.27)
Where:
  ADP-D-glucose = ADP alpha-D-glucoside
  AGPase-cytosolic = complex of 2 Homologues of AGPL2, 2 Homologues of AGPS2
  Homologues of AGPL2 = any of Et_3A_024482, Et_3B_028854
  Homologues of AGPS2 = any of Et_8A_056537, Et_8B_058912

Reaction 5: Transport of ADP-glucose
Reaction: ADP-D-glucose [cytosol] -> ADP-alpha-D-glucose [amyloplast]
Where:
  ADP-alpha-D-glucose = ADP alpha-D-glucoside

Reaction 6: Glucose-1-phosphate adenylyltransferase (amyloplast)
Reaction: G1P + ATP + H+ -> PPi + ADP-alpha-D-glucose
Compartment: amyloplast
Catalyst: AGPase-amyloplast-located, glucose-1-phosphate adenylyltransferase activity (EC 2.7.7.27)
Where:
  AGPase-amyloplast-located = complex of 2 Homologues of AGPS1, 2 AGPL
  Homologues of AGPS1 = any of Et_2B_020636, Et_2A_016593
  AGPL = any of Homologues of AGPL1, Homologues of AGPL3, Homologues of AGPL4
  Homologues of AGPL1 = any of Et_4A_033729, Et_4B_037873
  Homologues of AGPL3 = any of Et_9A_062275, Et_9B_064835
  Homologues of AGPL4 = any of Et_5B_043840, Et_5A_041126

Reaction 7: Starch synthase (amyloplast)
Reaction: ADP-alpha-D-glucose + (1,4-alpha-glycosyl)n -> (1,4-alpha-glycosyl)n + ADP + H+
Compartment: amyloplast
Catalyst: soluble Starch Synthase (SSs), alpha-1,4-glucan glucosyltransferase (ADP-glucose donor) activity (EC 2.4.1.21)
Where:
  (1,4-alpha-glycosyl)n = (1->4)-alpha-D-glucan
  soluble Starch Synthase (SSs) = any of Homologues of soluble Starch Synthase (SSIII-1), Homologues of soluble Starch Synthase (SSII-1), Homologues of soluble Starch Synthase (SSIVb/SSIV-2), Homologues of soluble Starch Synthase I (SS1), Homologues of soluble Starch Synthase (SSIIIA/SSIII-2), Homologues of soluble Starch Synthase (SSII-3/SSIIa), Homologues of soluble Starch Synthase (SSII-2/SSIIb)
  Homologues of soluble Starch Synthase (SSIII-1) = any of Et_7A_052018, Et_7B_054668
  Homologues of soluble Starch Synthase (SSII-1) = any of Et_1A_006082, Et_1B_010960
  Homologues of soluble Starch Synthase (SSIVb/SSIV-2) = any of Et_9B_065084, Et_9A_062511
  Homologues of soluble Starch Synthase I (SS1) = any of Et_2A_016657, Et_2B_020724
  Homologues of soluble Starch Synthase (SSIIIA/SSIII-2) = any of soluble Starch Synthase (SSIIIA/SSIII-2) (Et_8A_057035), soluble Starch Synthase (SSIIIA/SSIII-2) (Et_8B_059405)
  Homologues of soluble Starch Synthase (SSII-3/SSIIa) = any of soluble Starch Synthase (SSII-3/SSIIa) (Et_2A_017768), soluble Starch Synthase (SSII-3/SSIIa) (Et_2B_021781)
  Homologues of soluble Starch Synthase (SSII-2/SSIIb) = any of soluble Starch Synthase (SSII-2/SSIIb) (Et_1A_007755), soluble Starch Synthase (SSII-2/SSIIb) (Et_1B_010274)
Next: step 8

Reaction 8: Amylopectin formation is catalyzed by the starch branching enzyme (SBE), starch de-branching (DBE) enzymes/Isoamylase (ISA), and pullulanase.
Reaction: (1,4-alpha-glycosyl)n -> amylopectin
Compartment: amyloplast
Catalyst: SBE and DBE enzymes, 1,4-alpha-glucan branching enzyme activity (EC 2.4.1.18)
Where:
  SBE and DBE enzymes = any of Homologues of 1,4-alpha-glucan-branching enzyme (SBE3), Homologues of 1,4-alpha-glucan-branching enzyme (OsBE1), Homologues of SBE1, Homologues of ISA1, Homologues of ISA2
  Homologues of 1,4-alpha-glucan-branching enzyme (SBE3) = any of Et_1A_005633, Et_1B_010521
  Homologues of 1,4-alpha-glucan-branching enzyme (OsBE1) = any of Et_2A_015661, Et_2B_019797
  Homologues of SBE1 = any of SBE1 (Et_2A_017516), SBE1 (Et_2B_021521)
  Homologues of ISA1 = any of ISA1 (Et_8A_057453), ISA1 (Et_8B_059781)
  Homologues of ISA2 = any of ISA2 (Et_9A_061732), ISA2 (Et_9B_065823)

Reaction 9: Amylose biosynthesis by Granule-Bound Starch Synthase (GBSS)
Reaction: ADP-alpha-D-glucose + (1,4-alpha-glycosyl)n -> amylose + ADP + H+
Compartment: amyloplast
Catalyst: granule-bound Starch Synthase (GBSS), alpha-1,4-glucan glucosyltransferase (ADP-glucose donor) activity (EC 2.4.1.21)
Where:
  granule-bound Starch Synthase (GBSS) = any of Homologues of granule-bound starch synthase 1 (GBSSI, or Waxy), Et_5B_043659
  Homologues of granule-bound starch synthase 1 (GBSSI, or Waxy) = any of granule-bound starch synthase 1 (GBSSI, or Waxy) (Et_2B_022177), granule-bound starch synthase 1 (GBSSI, or Waxy) (Et_2A_018131)

Reaction 10: Phosphoglucomutase (plastid stroma)
Reaction: G6P -> G1P
Compartment: amyloplast
Catalyst: Homologues of phosphoglucomutase, phosphoglucomutase activity (EC 5.4.2.2)
Follows, from another pathway: UTP--glucose-1-phosphate uridylyltransferase (in Galactose degradation II)

Reaction 11: Transport of ADP from amyloplast to cytosol
Reaction: ADP [amyloplast] -> ADP [cytosol]
Catalyst: Homologues of OsBT1 [amyloplast], purine nucleotide-sugar transmembrane transporter activity
Where:
  Homologues of OsBT1 = any of Et_1B_014117, Et_1A_007576

Members (50): Et_1A_005633, Et_1A_006082, Et_1A_006390, Et_1A_007576, Et_1A_007755, Et_1B_010274, Et_1B_010521, Et_1B_010960, Et_1B_011260, Et_1B_014117, Et_2A_015661, Et_2A_016593, Et_2A_016657, Et_2A_017516, Et_2A_017768, Et_2A_018131, Et_2A_018172, Et_2B_019797, Et_2B_019803, Et_2B_020636, Et_2B_020724, Et_2B_021521, Et_2B_021781, Et_2B_022177, Et_3A_024482, Et_3B_028854, Et_4A_033619, Et_4A_033729, Et_4B_037762, Et_4B_037791, Et_4B_037873, Et_5A_041126, Et_5A_041577, Et_5B_043659, Et_5B_043840, Et_5B_045416, Et_7A_052018, Et_7B_054668, Et_8A_056537, Et_8A_057035, Et_8A_057453, Et_8B_058912, Et_8B_059405, Et_8B_059781, Et_9A_061732, Et_9A_062275, Et_9A_062511, Et_9B_064835, Et_9B_065084, Et_9B_065823